EMBL GEMs Erwinia persicina NBRC 102418: Aromatic Compounds Degradation, B Ketoadipate pathway
Organism: Erwinia persicina NBRC 102418
6 reactions and 7 genes.
The model file names no subsystems; reactions are grouped by the subsystem or pathway that their identifiers have in BiGG, VMH, KEGG or MetaCyc, so a group may be only a fragment of its pathway.

1. Catechol 1,2-dioxygenase; (CATDOX), EC 1.13.11.1
   O2 + Catechol → 2 H+ + Cis,cis-Muconate  (cytosol)
   Genes: WP_062742536.1

2. Muconate cycloisomerase (MUCCYCI), EC 5.5.1.1
   H+ + Cis,cis-Muconate ⇌ Mucolactone  (cytosol)
   Genes: WP_062743067.1

3. Mucolactone isomerase (MUCLI), EC 5.3.3.4
   Mucolactone ⇌ 5-Oxo-4,5-dihydrofuran-2-acetate  (cytosol)
   Genes: catC [WP_062742537_1]

4. 3-oxoadipate enol-lactone hydrolase (OXOAEL), EC 3.1.1.24
   H2O + 5-Oxo-4,5-dihydrofuran-2-acetate → H+ + 3-Oxoadipate  (cytosol)
   Genes: WP_062742541.1

5. 3-oxoadipate CoA-transferase (3OADPCOAT), EC 2.8.3.6
   Succinyl-CoA + 3-Oxoadipate → 3-Oxoadipyl-CoA + Succinate  (cytosol)
   Genes: K6L24_RS09070 [WP_062742539_1] and WP_062743068.1

6. Dehydroshikimate dehydratase (DHSKDH), EC 4.2.1.118
   3-Dehydroshikimate → H2O + 3,4-Dihydroxybenzoate  (cytosol)
   Genes: WP_062746256.1

Genes: K6L24_RS09070, WP_062743068.1, WP_062742536.1, WP_062746256.1, WP_062743067.1, catC, WP_062742541.1